A KEGG organism pathway
Organism: Mycoplasma nasistruthionis (Prokaryotes > Bacteria > Mycoplasmatota > Mycoplasma)
Genes are placed on KEGG's reference pathway by orthology. The organism may not use every step.

Reactions
  Lactosylceramide => Glucosylceramide. Lactosylceramide + H2O <=> Glucosylceramide + D-Galactose (R03355, EC 3.2.1.23). Catalysed by beta-galactosidase: FG904_00145.
  GM4 => Galactosylceramide. Galactosylceramide + N-Acetylneuraminate <=> GM4 + H2O (R04018, EC 3.2.1.18). Catalysed by sialidase-1: FG904_00780.
  GM3 => Lactosylceramide. Lactosylceramide + N-Acetylneuraminate <=> GM3 + H2O (R03491, EC 3.2.1.18). Catalysed by sialidase-1: FG904_00780.

This pathway is Sphingolipid metabolism - Mycoplasma nasistruthionis.
KEGG pathway mnh00600
Class: Metabolism > Lipid metabolism
